Protein lipoylation via exogenous pathway in Anopheles farauti

Class: Protein modification. Proteins placed by automatic annotation (unreviewed entries).

Other members. Genes: AFAF004229 (A0A182Q6V0)
